Phosphatidylglycerol biosynthesis in Penicillium roqueforti FM164

Class: Phospholipid metabolism. Proteins placed by automatic annotation (unreviewed entries).

Sub-pathway: phosphatidylglycerol from CDP-diacylglycerol
Step 1 of 2: CDP-diacylglycerol--glycerol-3-phosphate 1-phosphatidyltransferase (EC 2.7.8.5). Genes: PGS1 (PROQFM164_S01g003293, W6Q0J3)
  a CDP-1,2-diacyl-sn-glycerol + sn-glycerol 3-phosphate = a 1,2-diacyl-sn-glycero-3-phospho-(1'-sn-glycero-3'-phosphate) + CMP + H(+) [RHEA:12593]
